Metabolic pathways of fibroblasts
Organism: Mus musculus. WikiPathways WP5312.
This pathway was inferred from Homo sapiens pathway WP5312.gpml (WP5312_r138098) with a 94.0% conversion rate.
Classified as: pulmonary fibrosis; classic metabolic pathway; fibroblast

Fibroblasts are known to contribute to tissue and organ connectivity by producing and secreting extracellular matrix (ECM) proteins. Although several diseases, such as fibrosis and cancer, have been linked to changes in fibroblast metabolism, the resting metabolic conditions that are present in healthy cells generally go unreported. Because fibroblasts are known to display heterogeneity, the metabolic processes of different tissues may vary. The aim was to identify and map out the general metabolic pathways present in fibroblasts. The pathways for collagen, serine, and proline, as well as glycosaminoglycan synthesis, are nearly complete. Nonetheless, dashed arrows indicate missing process steps that should be identified and included. There is a lack of data on fibroblasts' metabolic activities, and further research is required to understand the complete metabolic pathways of fibroblasts.

Interactions:
- Glucose -> Glucose (catalysed by Slc2a1)
- Glucose -> G6P (catalysed by Gck)
- G6P => G1P (catalysed by Pgm1; PMID NA)
- G6P <=> F6P (catalysed by Gpi1)
- G6P -> [Pentose Phosphate Pathway]
- G1P -> UDP-glucose (catalysed by Ugp2)
- UDP-glucose -> UDP-GlcA (catalysed by Ugdh; PMID 35782977)
- UDP-GlcA => Hyaluronic acid (dashed line)
- UDP-GlcA -> Dermatan sulfate [golgi apparatus] (dashed line)
- F6P -> Hyaluronic acid (dashed line)
- F6P => Dermatan sulfate [golgi apparatus] (dashed line)
- F6P -> 3PG (dashed line)
- 3PG => Serine (catalysed by (Phgdh, Psph, Psat1); dashed line)
- 3PG -> Pyruvate (dashed line)
- Serine <=> Glycine (catalysed by SHMT)
- Glycine is linked to Proline (this step -> Preprocollagen (transcription/translation))
- Pyruvate -> Acetyl-CoA [mitochondria] (catalysed by PDC; dashed line)
- Pyruvate <=> Lactic acid (catalysed by LDH)
- Acetyl-CoA [mitochondria] -> [TCA cycle] [mitochondria]
- Lactic acid is linked to Lactic acid (catalysed by Slc16a1)
- [Pentose Phosphate Pathway] -> [Nucleotide Biosynthesis] (dashed line)
- Glutamine -> Glutamine (catalysed by Slc1a5)
- Glutamine => Glutamate (catalysed by Gls)
- Glutamine -> Glutamine [mitochondria] (catalysed by Slc1a5 [mitochondria])
- Glutamate -> GSAL (catalysed by Aldh18a1)
- GSAL <-> P5C
- P5C -> Proline (catalysed by Pycr1)
- Glutamine [mitochondria] => L-glutamate [mitochondria] (catalysed by Gls [mitochondria])
- L-glutamate [mitochondria] -> αKG [mitochondria] (catalysed by Glud1 [mitochondria])
- αKG [mitochondria] <=> [TCA cycle] [mitochondria]
- Preprocollagen -> Procollagen [endoplasmic reticulum] (catalysed by (Bmp1, Adamts2))
- Procollagen [endoplasmic reticulum] -> Tropocollagen (catalysed by Prolyl hydroxylase (P4ha3, P4ha1, P4ha2), Lysyl hydroxylase (P3h4, P3h3, Plod1), Serpinh1; dashed line)
- Tropocollagen -> Collagen (catalysed by (Loxl2, Bmp1); dashed line)
- Fgfr1 stimulates [Signaling by FGFR1]
- ([Signaling by FGFR1], [Signaling by FGFR4]) stimulates [PI3K-Akt Signaling]
- ([Signaling by FGFR1], [Signaling by FGFR4]) stimulates Plcg1
- [PI3K-Akt Signaling] -> Cell proliferation, survival, migration
- Plcg1 stimulates [IP3 and DAG Signaling]
- [IP3 and DAG Signaling] -> Cell proliferation, survival, migration
- Fgfr4 stimulates [Signaling by FGFR4]
- Lpar1 stimulates [PI3K-Akt Signaling]
- Lpar1 stimulates Rhoa
- Lpar1 stimulates Plcg1
- Rhoa stimulates [ROCK Activation]
- [ROCK Activation] -> Cell proliferation, survival, migration
- Fatty acid is linked to Fatty acid (catalysed by Cd36)
- Fatty acid -> [Fatty acid β-oxidation]
- [Fatty acid β-oxidation] -> Acetyl-CoA [mitochondria]

Also drawn, without a connecting line: Chondroitin sulfate

Genes and proteins (31): Fgfr1, Ugdh, Cd36, Pycr1, Slc2a1, Gls, Glud1, Gpi1, P3h4, Lpar1, Loxl2, Bmp1, Fgfr4, Ugp2, Adamts2, Phgdh, Rhoa, Aldh18a1, Psph, Plcg1, P3h3, Serpinh1, Psat1, Gck, Slc1a5, Slc16a1, Pgm1, Plod1, P4ha3, P4ha1, P4ha2

Metabolites: Heparan sulfate, Hyaluronic acid, Chondroitin sulfate, Keratan sulfate, UDP-GlcA, Fatty acid, Dermatan sulfate, Glycine, Proline, P5C, Collagen, Serine, Glutamate, G6P, Acetyl-CoA, Pyruvate, Glutamine, αKG, Glucose, 3PG, F6P, Lactic acid, L-glutamate, G1P, UDP-glucose, Procollagen, Tropocollagen, Preprocollagen, GSAL

Linked pathways: Nucleotide Biosynthesis; Pentose Phosphate Pathway; Fatty acid β-oxidation; TCA cycle; ROCK Activation; Signaling by FGFR1; Signaling by FGFR4; PI3K-Akt Signaling; IP3 and DAG Signaling
Diagram labels: Legend; Exocytosis; Conversion; Indirect conversion; Proline biosynthesis; Stimulation/Activation; Catalysis; Glycosaminoglycan synthesis; Glutaminolysis; Transcription/Translation; Golgi Apparatus; Metabolite; Protein/gene product; Endoplasmic Reticulum; Pathway; Glycolysis; Channel protein/Transporter; Receptor; Collagen synthesis; Serine biosynthesis; Mitochondrion; Fibroblast; LPAR1 Signaling
Notes on components:
- Fgfr1: Full name: Fibroblast growth factor receptor 1 Gene: FGFR1
- Cd36: Full name: Platelet glycoprotein 4 Gene: CD36
- Pycr1: Full name: Pyrroline-5-carboxylate reductase 1, mitochondrial Gene: PYCR1
- Slc2a1: Full name: Solute carrier family 2, facilitated glucose transporter member 1 Gene: SLC2A1
- Gls: Full name: Glutaminase kidney isoform, mitochondrial Gene: GLS
- Glud1: Full name: Glutamate dehydrogenase 1 Gene: GLUD1
- Gpi1: Full name: Glucose-6-phosphate isomerase Gene: GPI
- SHMT: Full name: Serine hydroxymethyltransferase, cytosolic Gene: SHMT1
- P3h4: Full name: Endoplasmic reticulum protein SC65 Gene: P3H4
- Loxl2: Full name: Lysyl oxidase homolog 2 Gene: LOXL2
- Bmp1: Full name: Bone morphogenetic protein 1 Gene: BMP1
- Fgfr4: Full name: Fibroblast growth factor receptor 4 Gene: FGFR4
- Ugp2: Full name: UTP--glucose-1-phosphate uridylyltransferase Gene: UGP2
- Adamts2: Full name: A disintegrin and metalloproteinase with thrombospondin motifs 2 Gene: ADAMTS2
- Phgdh: Full name: D-3-phosphoglycerate dehydrogenase Gene: PHGDH
- Rhoa: Full name: Transforming protein RhoA/Ras homolog family member A Gene: RHOA
- Aldh18a1: Full name: Delta-1-pyrroline-5-carboxylate synthase Gene: ALDH18A1
- Psph: Full name: Phosphoserine phosphatase Gene: PSPH
- Plcg1: Full name: 1-phosphatidylinositol 4,5-bisphosphate phosphodiesterase gamma-1 Gene: PLCG1
- P3h3: Full name: Prolyl 3-hydroxylase 3 Gene: P3H3
- Serpinh1: Full name: Serpin H1 Gene: SERPINH1
- Psat1: Full name: Phosphoserine aminotransferase Gene: PSAT1
- LDH: Full name: L-lactate dehydrogenase A chain Gene: LDHA
- Gck: Full name: Hexokinase-4 Gene: GCK
- Slc1a5: Full name: Neutral amino acid transporter B(0) Gene: SLC1A5
- Slc16a1: Full name: Monocarboxylate transporter 1 Gene: SLC16A1
- Pgm1: Full name: Phosphoglucomutase-1 Gene: PGM1
- Plod1: Full name: Procollagen-lysine,2-oxoglutarate 5-dioxygenase 1 Gene: PLOD1
- P4ha3: Full name: Prolyl 4-hydroxylase subunit alpha-3 Gene: P4HA3
- P4ha1: Full name: Prolyl 4-hydroxylase subunit alpha-1 Gene: P4HA1
- P4ha2: Full name: Prolyl 4-hydroxylase subunit alpha-2 Gene: P4HA2
Literature for components:
- Hyaluronic acid: PMID NA
- Cd36: PMID 32694811
- Slc2a1: PMID 30879738
- Glud1: PMID NA
- Gpi1: PMID 28803808
- SHMT: PMID NA
- Loxl2: PMID NA
- Bmp1: PMID NA
- Ugp2: PMID 17322528
- Adamts2: PMID NA
- Serpinh1: PMID 21683254
- LDH: PMID 11276087
- Gck: PMID 7742312
- Gls: PMID 32943735
- Slc1a5: PMID 32943735
- Slc16a1: PMID 12946269
- Pgm1: PMID 32221390
- GSAL: PMID 29694413
References:
- Timothy D. Hewitson et al. (2021) A Metabolic Reprogramming of Glycolysis and Glutamine Metabolism Is a Requisite for Renal Fibrogenesis—Why and How? Sec. Renal Physiology and Pathophysiology. PMID NA
- Sze, J.H. et al. (2016) Biotechnological production of hyaluronic acid: a mini review Biotech. PMID NA
- Young-Mi Kim et al. (2011) The human lysyl oxidase-like 2 protein functions as an amine oxidase toward collagen and elastin Molecular Biology Reports. PMID NA
- Li M et al. (2022) The Role of Amino Acids in Endothelial Biology and Function. Cells. PMID 35456051
- Andrew Beenken et al. (2009) The FGF family: biology, pathophysiology and therapy Nature Reviews Drug Discovery. PMID NA
- J. Chiang (2014) Liver Physiology: Metabolism and Detoxification https://www.sciencedirect.com/science/article/pii/B9780123864567042027. PMID NA
- Backe PH et al. (2020) Structural basis for substrate and product recognition in human phosphoglucomutase-1 (PGM1) isoform 2, a member of the α-D-phosphohexomutase superfamily. Sci Rep. PMID 32221390
- Ishida Y et al. (2011) Hsp47 as a collagen-specific molecular chaperone. Methods Enzymol. PMID 21683254
- Geraldo LHM et al. (2021) Role of lysophosphatidic acid and its receptors in health and disease: novel therapeutic strategies. Signal Transduct Target Ther. PMID 33526777
- Karen E.Burke (2009) Prevention and Treatment of Aging Skin with Topical Antioxidants Skin Aging Handbook. PMID NA
- Read JA et al. (2001) Structural basis for altered activity of M- and H-isozyme forms of human lactate dehydrogenase. Proteins. PMID 11276087
- Galić S et al. (2003) The loop between helix 4 and helix 5 in the monocarboxylate transporter MCT1 is important for substrate selection and protein stability. Biochem J. PMID 12946269
- Mojzikova R et al. (2018) Two novel mutations (p.(Ser160Pro) and p.(Arg472Cys)) causing glucose-6-phosphate isomerase deficiency are associated with erythroid dysplasia and inappropriately suppressed hepcidin. Blood Cells Mol Dis. PMID 28803808
- J. Tarrant (2017) Emerging Translatable Safety Biomarkers Comprehensive Medicinal Chemistry III. PMID NA
- Rachel Para et al. (2019) Metabolic Reprogramming as a Driver of Fibroblast Activation in PulmonaryFibrosis American Journal of the Medical Sciences. PMID NA
- Olutobi Oyinlade et al. (2018) Targeting UDP-α-D-glucose 6-dehydrogenase inhibits glioblastoma growth and migration Oncogene. PMID NA
- Xu LZ et al. (1995) Sugar specificity of human beta-cell glucokinase: correlation of molecular models with kinetic measurements. Biochemistry. PMID 7742312
- Wang S et al. (2022) Metabolic Regulation of Fibroblast Activation and Proliferation during Organ Fibrosis. Kidney Dis (Basel). PMID 35527985
- Efrat Kessler (2013) Procollagen C-Endopeptidase Handbook of Proteolytic Enzymes. PMID NA
- Egger S et al. (2011) Structure and mechanism of human UDP-glucose 6-dehydrogenase. J Biol Chem. PMID 21502315
- Ivano Amelio et al. (2014) Serine and glycine metabolism in cancer Trends in Biochemical Sciences. PMID NA
- N.V.Bhagavan et al. (2015) Chapter 14 - Carbohydrate Metabolism II: Gluconeogenesis, Glycogen Synthesis and Breakdown, and Alternative Pathways Essentials of Medical Biochemistry (Second Edition). PMID NA
- Timothy D. Hewitson et al. (2021) A Metabolic Reprogramming of Glycolysis and Glutamine Metabolism Is a Requisite for Renal Fibrogenesis—Why and How? Frontiers in Physiology. PMID NA
- Zhan D et al. (2022) Targeting UDP-α-d-glucose 6-dehydrogenase alters the CNS tumor immune microenvironment and inhibits glioblastoma growth. Genes Dis. PMID 35782977
- Yoo HC et al. (2020) Glutamine reliance in cell metabolism. Exp Mol Med. PMID 32943735
- . DOI DOI: 10.1016/B978-0-12-416687-5.00014-2
- J.Chiang (2014) Liver Physiology: Metabolism and Detoxification Pathobiology of Human Disease. PMID NA
- Oyinlade O et al. (2018) Targeting UDP-α-D-glucose 6-dehydrogenase inhibits glioblastoma growth and migration. Oncogene. PMID 29479058
- Jarett Casale et al. (2022) Biochemistry, Glycosaminoglycans StatPearls [Internet]. PMID NA
- Para R et al. (2019) Metabolic Reprogramming as a Driver of Fibroblast Activation in Pulmonary Fibrosis. Am J Med Sci. PMID 30879738
- Thoden JB et al. (2007) The molecular architecture of glucose-1-phosphate uridylyltransferase. Protein Sci. PMID 17322528
- Tim Cundy et al. (2018) Mutations That Alter the Carboxy-Terminal-Propeptide Cleavage Site of the Chains of Type I Procollagen Are Associated With a Unique Osteogenesis Imperfecta Phenotype Journal of Bone and Mineral Research. PMID NA
- Hiroshi Nonaka et al. (2019) Design strategy for serine hydroxymethyltransferase probes based on retro-aldol-type reaction Nature Communications. PMID NA
- Cappelletti P et al. (2018) Proline oxidase controls proline, glutamate, and glutamine cellular concentrations in a U87 glioblastoma cell line. PLoS One. PMID 29694413
- Rabinowitz JD et al. (2019) A metabolic strategy to reverse fibrosis? Nat Metab. PMID 32694811